AGORA2 Porphyromonas gingivicanis JCM 15907, a genome-scale metabolic model of Porphyromonas gingivicanis JCM 15907: subsystems with one or two reactions
Reactions are grouped by the subsystem they have in other AGORA2 strains.

Alanine and aspartate metabolism
- 2 D-alanine + ATP => ADP + D-Alanyl-D-alanine + H+ + phosphate in the cytoplasm. D-alanine--D-alanine ligase (EC 6.3.2.4), no gene assigned.

Glutathione metabolism
- L-cysteinylglycine + H2O => L-cysteine + Glycine in the cytoplasm. Alanyl Aminopeptidase (Cys-Gly) (EC 3.4.11.1, 3.4.11.2, 3.4.11.23, 3.4.13.-, 3.4.13.18), encoded by JCM15907_RS06680 or JCM15907_RS04915.
- 2 Reduced glutathione + NADP+ <=> Oxidized glutathione + H+ + NADPH in the cytoplasm. glutathione disulfide reductase (EC 1.8.1.7), no gene assigned.

Heme synthesis
- Coproporphyrinogen III + 2 H+ + O2 => 2 CO2 + 2 H2O + Protoporphyrinogen IX in the cytoplasm. Coproporphyrinogen Oxidase (O2 Required) (EC 1.3.3.3), encoded by JCM15907_RS04970.
- Fe2+ + Protoporphyrin => 2 H+ + Protoheme in the cytoplasm. Ferrochelatase, Cytosol, encoded by JCM15907_RS07955.

Tetrahydrobiopterin metabolism
- 6,7-dihydrobiopterin + H+ + NADH => NAD+ + 5,6,7,8-tetrahydrobiopterin in the cytoplasm. 6, 7-Dihydropteridine Reductase (EC 1.5.1.34), encoded by JCM15907_RS00905.
- 6,7-dihydrobiopterin + H+ + NADPH => NADP+ + 5,6,7,8-tetrahydrobiopterin in the cytoplasm. NADPH:6, 7-Dihydropteridine Oxidoreductase Ec:1.5.1.34, encoded by JCM15907_RS00905.

Nucleotide sugar metabolism
- dTTP + D-Glucose 1-phosphate + H+ => dTDP-glucose(2-) + Diphosphate in the cytoplasm. Glucose-1-Phosphate Thymidylyltransferase (EC 2.7.7.24), encoded by JCM15907_RS00375.
- dTDP-glucose(2-) => dTDP-4-dehydro-6-deoxy-alpha-D-glucose(2-) + H2O in the cytoplasm. DTDPglucose 4, 6-Dehydratase (EC 4.2.1.46), encoded by JCM15907_RS00370.

Urea cycle
- L-Glutamate 5-semialdehyde => 1-Pyrroline-5-carboxylate + H2O + H+ in the cytoplasm. L-Glutamate 5-Semialdehyde Dehydratase (Spontaneous), no gene assigned.

Galactose metabolism
- D-Glucose 1-phosphate + H+ + UTP <=> Diphosphate + UDPglucose in the cytoplasm. UTP-Glucose-1-Phosphate Uridylyltransferase (EC 2.7.7.9), no gene assigned.
- UDPglucose <=> UDP-D-galactose(2-) in the cytoplasm. UDPglucose 4-Epimerase (EC 5.1.3.2), encoded by JCM15907_RS12160 or JCM15907_RS12165.

tRNA Charging
- ATP + L-glutamate + tRNA (Glu) => AMP + L-Glutamyl-tRNA(Glu) + Diphosphate in the cytoplasm. Glutamyl-tRNA synthetase (EC 6.1.1.17), encoded by JCM15907_RS01025.

Miscellaneous
- CO2 + H2O <=> H+ + Bicarbonate in the cytoplasm. Carboxylic Acid Dissociation (EC 4.2.1.1), no gene assigned.

Histidine metabolism
- L-histidine => Ammonium + Urocanate in the cytoplasm. Histidase (EC 4.3.1.3), encoded by JCM15907_RS03460.
- 4-Imidazolone-5-propanoate + H2O => N-Formimidoyl-L-glutamate + H+ in the cytoplasm. Imidazolonepropionase (EC 3.5.2.7), encoded by JCM15907_RS03450.

Squalene and cholesterol synthesis
- Isopentenyl diphosphate <=> Dimethylallyl diphosphate in the cytoplasm. Isopentenyl-Diphosphate D-Isomerase (EC 5.3.3.2), encoded by JCM15907_RS06790.

Oxidative phosphorylation
- H2O + Diphosphate => H+ + 2 phosphate in the cytoplasm. Inorganic Diphosphatase (EC 3.6.1.1), no gene assigned.
- H2O + triphosphate(5-) => H+ + phosphate + Diphosphate in the cytoplasm. Inorganic Triphosphatase (EC 3.6.1.25), no gene assigned.

ROS detoxification
- 2 H+ + 2 superoxide => Hydrogen peroxide + O2 in the cytoplasm. Superoxide Dismutase (EC 1.15.1.1), encoded by JCM15907_RS04045 or JCM15907_RS05850.
- Hydrogen peroxide + Reduced thioredoxin => 2 H2O + Oxidized thioredoxin in the cytoplasm. hydrogen peroxide reductase (thioredoxin) (EC 1.11.1.7), encoded by JCM15907_RS04980 or JCM15907_RS04040.

Drug metabolism
- 2 H+ [periplasm] + NADH [cytoplasm] + NADP+ [cytoplasm] => 2 H+ [cytoplasm] + NAD+ [cytoplasm] + NADPH [cytoplasm]. NAD(P) transhydrogenase, periplasmatic (EC 1.6.1.1), no gene assigned.

Sulfur metabolism
- H+ + NADPH + Oxidized thioredoxin <=> NADP+ + Reduced thioredoxin in the cytoplasm. Thioredoxin reductase (EC 1.8.1.9), encoded by JCM15907_RS04925.